# PS > photorepiration > glycolate

Organism: Eucalyptus grandis
Source: MapMan bin assignment (MapMan 3, Phytozome 201)

Genes assigned to this bin (1):
- glycolate

Identifier: 1.2.1002
Parent bin: PS > photorespiration
